# 26 > 1 > 2 > 2 > 2

Organism: Solanum tuberosum
Source: MapMan bin assignment (Mercator4 v7, UniTato)

Genes assigned to this bin (1):
- Soltu.DM.06G014720

Identifier: 26.1.2.2.2
Parent bin: External stimuli response > light > UV-A/blue light > phototropin-mediated photoperception
